Pathway: ABC transporters - Pseudoduganella umbonata
KEGG pathway mum02010
Organism: Pseudoduganella umbonata (Prokaryotes > Bacteria > Betaproteobacteria > Pseudoduganella)
Derived from the reference map by orthology, which does not show that the pathway is active here.
Class: Environmental Information Processing > Membrane transport

The ATP-binding cassette (ABC) transporters form one of the largest known protein families, and are widespread in bacteria, archaea, and eukaryotes. They couple ATP hydrolysis to active transport of a wide variety of substrates such as ions, sugars, lipids, sterols, peptides, proteins, and drugs. The structure of a prokaryotic ABC transporter usually consists of three components; typically two integral membrane proteins each having six transmembrane segments, two peripheral proteins that bind and hydrolyze ATP, and a periplasmic (or lipoprotein) substrate-binding protein. Many of the genes for the three components form operons as in fact observed in many bacterial and archaeal genomes. On the other hand, in a typical eukaryotic ABC transporter, the membrane spanning protein and the ATP-binding protein are fused, forming a multi-domain protein with the membrane-spanning domain (MSD) and the nucleotide-binding domain (NBD).

Interactions and regulation (reference wiring, genes placed by orthology)
Key: -> activation, -| inhibition, => induced expression, =| repressed expression, --- binding, -+- dissociation, ..> indirect effect, -/- lost interaction, ... state change.
Sulfate/Thiosulfate is linked to the complex of FCL38_14510 [cysA] + cysW + cysT + FCL38_09370 [cysP] (relation type not given)
Orthophosphate is linked to the complex of pstB + pstA + pstC + pstS (relation type not given)
Orthophosphoric monoester is linked to the complex of FCL38_31065 [phnC] + phnE/FCL38_31060 [phnE] + FCL38_31070 [phnD] (relation type not given)
Alkanesulfonate is linked to the complex of FCL38_06040 [ssuB] group (FCL38_06040 [ssuB], FCL38_09515 [ssuB], FCL38_09570 [ssuB], FCL38_17745 [ssuB], FCL38_23405 [ssuB], FCL38_29585 [ssuB]) + ssuC group (ssuC, FCL38_06045 [ssuC], FCL38_09565 [ssuC], FCL38_17740 [ssuC], FCL38_23400 [ssuC], FCL38_29590 [ssuC], FCL38_29595 [ssuC]) + FCL38_05990 [ssuA] group (FCL38_05990 [ssuA], FCL38_06000 [ssuA], FCL38_09530 [ssuA], FCL38_09560 [ssuA], FCL38_17750 [ssuA], FCL38_23130 [ssuA], FCL38_23395 [ssuA], FCL38_29615 [ssuA]) (relation type not given)
L-Glutamate/L-Aspartate is linked to FCL38_18630 [gltL] (relation type not given)
Fe3+ is linked to the complex of FCL38_26890 [afuC] + FCL38_26895 [afuB] + FCL38_26885 [afuA] (relation type not given)
Molybdate is linked to the complex of FCL38_29735 [modC] + modB + modA (relation type not given)
Maltose/Maltodextrin is linked to ugpC/FCL38_00805 [malK]/FCL38_04375 [msmX] (relation type not given)
Betaine/Choline/L-Proline is linked to the complex of proV/FCL38_23425 [proV] + proW/FCL38_23420 [proW] + proX/FCL38_10965 [proX]/FCL38_23435 [proX] (relation type not given)
Betaine/Choline/L-Proline is linked to FCL38_16970 [opuC] (relation type not given)
Galactose oligosaccharide/Cyclomaltodextrin/Maltodextrin is linked to ugpC/FCL38_00805 [malK]/FCL38_04375 [msmX] (relation type not given)
L-Valine/L-Leucine/L-Isoleucine is linked to the complex of FCL38_02370 [livF] group (FCL38_02370 [livF], FCL38_14580 [livF], FCL38_20945 [livF], FCL38_21245 [livF]) + FCL38_10465 [livG] group (FCL38_10465 [livG], FCL38_02365 [livG], FCL38_14585 [livG], FCL38_20940 [livG], FCL38_21265 [livG]) + FCL38_02360 [livM] group (FCL38_02360 [livM], FCL38_14590 [livM], FCL38_20960 [livM], FCL38_21255 [livM]) + FCL38_02355 [livH] group (FCL38_02355 [livH], FCL38_10470 [livH], FCL38_14595 [livH], FCL38_20955 [livH], FCL38_21260 [livH]) + FCL38_01495 [livK] group (FCL38_01495 [livK], FCL38_02325 [livK], FCL38_02390 [livK], FCL38_03695 [livK], FCL38_05950 [livK], FCL38_10475 [livK], FCL38_14840 [livK], FCL38_14845 [livK], FCL38_15290 [livK], FCL38_20950 [livK], FCL38_21250 [livK]) (relation type not given)
Melibiose/Raffinose/Isomaltotriose is linked to FCL38_04375 [msmX] (relation type not given)
Mannitol/D-Sorbitol is linked to the complex of ugpC/FCL38_00805 [malK]/FCL38_04375 [msmX] + FCL38_00810 [smoG] + FCL38_00815 [smoF] + FCL38_00820 [smoE] (relation type not given)
D-Methionine is linked to the complex of FCL38_09545 [metN] + FCL38_09550 [metI] + FCL38_09555 [metQ] (relation type not given)
Urea is linked to the complex of urtE + urtD + urtC + urtB + urtA (relation type not given)
Sucrose/Maltose/alpha,alpha-Trehalose is linked to FCL38_04375 [msmX] (relation type not given)
alpha,alpha-Trehalose/Maltose is linked to ugpC/FCL38_00805 [malK] (relation type not given)
Cellobiose is linked to FCL38_04375 [msmX] (relation type not given)
alpha-1,5-L-Arabinobiose/alpha-1,5-L-Arabinotriose/alpha-1,5-L-Arabinotetraose is linked to FCL38_04375 [msmX] (relation type not given)
Chitobiose is linked to FCL38_04375 [msmX] (relation type not given)
Phospholipid is linked to the complex of FCL38_18780 [mlaF]/FCL38_19855 [mlaF]/FCL38_29180 [mlaF] + mlaE/FCL38_11670 [mlaE]/FCL38_18775 [mlaE] + FCL38_19835 [mlaC]/FCL38_29200 [mlaC] + mlaD/FCL38_11675 [mlaD]/FCL38_18785 [mlaD] + FCL38_19830 [mlaB]/FCL38_29205 [mlaB] (relation type not given)
D-Glucose/D-Mannose is linked to the complex of FCL38_04375 [msmX] + FCL38_04370 [gtsC] + FCL38_04365 [gtsB] + FCL38_02055 [gtsA] group (FCL38_02055 [gtsA], FCL38_02060 [gtsA], FCL38_03540 [gtsA], FCL38_04360 [gtsA]) (relation type not given)
Adenosine/Inosine/Uridine is linked to the complex of FCL38_20275 [bmpA]/FCL38_25880 [bmpA] + FCL38_20250 [nupC]/FCL38_25865 [nupC] + FCL38_20260 [nupA]/FCL38_25875 [nupA] + FCL38_20255 [nupB]/FCL38_25870 [nupB] (relation type not given)
D-Xylose is linked to the complex of xylG + FCL38_27860 [xylH] + xylF (relation type not given)
AI-2/D-Ribose/D-Xylose is linked to the complex of FCL38_07560 [rbsA]/FCL38_08285 [rbsA] + FCL38_07565 [rbsC]/FCL38_08280 [rbsC] + FCL38_07570 [rbsB]/FCL38_08290 [rbsB] (relation type not given)
D-Galactofuranose is linked to the complex of FCL38_09840 [ytfQ] + FCL38_09835 [ytfR] + yjfF/FCL38_09830 [ytfT] (relation type not given)
D-Rhamnose is linked to the complex of FCL38_26555 [rhaT] + FCL38_26545 [rhaQ] + FCL38_26550 [rhaP] + rhaS (relation type not given)

Genes
FCL38_09370: sulfate ABC transporter substrate-binding protein [K02048]
FCL38_14535: sulfate ABC transporter substrate-binding protein [K23163]
cysT (FCL38_14520): sulfate ABC transporter permease subunit CysT [K02046]
cysW (FCL38_14515): sulfate ABC transporter permease subunit CysW [K02047]
FCL38_14510: sulfate ABC transporter ATP-binding protein [K02045; EC 7.3.2.3]
FCL38_05990: ABC transporter substrate-binding protein [K15553]
FCL38_06000: ABC transporter substrate-binding protein [K15553]
FCL38_09530: sulfonate ABC transporter substrate-binding protein [K15553]
FCL38_09560: aliphatic sulfonate ABC transporter substrate-binding protein [K15553]
FCL38_17750: ABC transporter substrate-binding protein [K15553]
FCL38_23130: sulfonate ABC transporter substrate-binding protein [K15553]
FCL38_23395: nitrate ABC transporter substrate-binding protein [K15553]
FCL38_29615: nitrate ABC transporter substrate-binding protein [K15553]
FCL38_06045: ABC transporter permease [K15554]
ssuC (FCL38_09520): aliphatic sulfonate ABC transporter permease SsuC [K15554]
FCL38_09565: ABC transporter permease [K15554]
FCL38_17740: ABC transporter permease [K15554]
FCL38_23400: ABC transporter permease [K15554]
FCL38_29590: ABC transporter permease subunit [K15554]
FCL38_29595: ABC transporter permease [K15554]
FCL38_06040: ABC transporter ATP-binding protein [K15555; EC 7.6.2.14]
FCL38_09515: ATP-binding cassette domain-containing protein [K15555; EC 7.6.2.14]
FCL38_09570: ABC transporter ATP-binding protein [K15555; EC 7.6.2.14]
FCL38_17745: ABC transporter ATP-binding protein [K15555; EC 7.6.2.14]
FCL38_23405: ABC transporter ATP-binding protein [K15555; EC 7.6.2.14]
FCL38_29585: ABC transporter ATP-binding protein [K15555; EC 7.6.2.14]
modA (FCL38_24115): molybdate ABC transporter substrate-binding protein [K02020]
modB (FCL38_29730): molybdate ABC transporter permease subunit [K02018]
FCL38_29735: ATP-binding cassette domain-containing protein [K02017; EC 7.3.2.5]
FCL38_26885: putative 2-aminoethylphosphonate ABC transporter substrate-binding protein [K02012]
FCL38_26895: putative 2-aminoethylphosphonate ABC transporter permease subunit [K02011]
FCL38_26890: putative 2-aminoethylphosphonate ABC transporter ATP-binding protein [K02010; EC 7.2.2.7]
proX (FCL38_08255): glycine betaine/L-proline ABC transporter substrate-binding protein ProX [K02002]
FCL38_10965: glycine/betaine ABC transporter substrate-binding protein [K02002]
FCL38_23435: glycine/betaine ABC transporter substrate-binding protein [K02002]
proW (FCL38_08260): glycine betaine/L-proline ABC transporter permease ProW [K02001]
FCL38_23420: proline/glycine betaine ABC transporter permease [K02001]
proV (FCL38_08265): glycine betaine/L-proline ABC transporter ATP-binding protein ProV [K02000; EC 7.6.2.9]
FCL38_23425: ATP-binding cassette domain-containing protein [K02000; EC 7.6.2.9]
FCL38_16970: ABC transporter permease subunit [K05845]
FCL38_00805: ABC transporter ATP-binding protein [K10111; EC 7.5.2.-]
ugpC (FCL38_08010): sn-glycerol-3-phosphate ABC transporter ATP-binding protein UgpC [K10111; EC 7.5.2.-]
ugpC (FCL38_27780): sn-glycerol-3-phosphate ABC transporter ATP-binding protein UgpC [K10111; EC 7.5.2.-]
FCL38_04375: ABC transporter ATP-binding protein [K10112; EC 7.5.2.-]
FCL38_00820: sugar ABC transporter substrate-binding protein [K10227]
FCL38_00815: sugar ABC transporter permease [K10228]
FCL38_00810: carbohydrate ABC transporter permease [K10229]
FCL38_19835: ABC transporter substrate-binding protein [K07323]
FCL38_29200: ABC transporter substrate-binding protein [K07323]
FCL38_11675: MCE family protein [K02067]
FCL38_18785: MCE family protein [K02067]
mlaD (FCL38_19845): outer membrane lipid asymmetry maintenance protein MlaD [K02067]
mlaD (FCL38_29190): outer membrane lipid asymmetry maintenance protein MlaD [K02067]
FCL38_11670: ABC transporter permease [K02066]
FCL38_18775: ABC transporter permease [K02066]
mlaE (FCL38_19850): lipid asymmetry maintenance ABC transporter permease subunit MlaE [K02066]
mlaE (FCL38_29185): lipid asymmetry maintenance ABC transporter permease subunit MlaE [K02066]
FCL38_19830: STAS domain-containing protein [K07122]
FCL38_29205: STAS domain-containing protein [K07122]
FCL38_18780: ATP-binding cassette domain-containing protein [K02065]
FCL38_19855: ABC transporter ATP-binding protein [K02065]
FCL38_29180: ABC transporter ATP-binding protein [K02065]
FCL38_20275: BMP family ABC transporter substrate-binding protein [K07335]
FCL38_25880: BMP family ABC transporter substrate-binding protein [K07335]
FCL38_20255: ABC transporter permease [K23535]
FCL38_25870: ABC transporter permease [K23535]
FCL38_20250: ABC transporter permease [K23536]
FCL38_25865: ABC transporter permease [K23536]
FCL38_20260: ABC transporter ATP-binding protein [K23537]
FCL38_25875: ABC transporter ATP-binding protein [K23537]
FCL38_02055: carbohydrate ABC transporter substrate-binding protein [K17315]
FCL38_02060: carbohydrate ABC transporter substrate-binding protein [K17315]
FCL38_03540: carbohydrate ABC transporter substrate-binding protein [K17315]
FCL38_04360: carbohydrate ABC transporter substrate-binding protein [K17315]
FCL38_04365: sugar ABC transporter permease [K17316]
FCL38_04370: carbohydrate ABC transporter permease [K17317]
FCL38_07570: substrate-binding domain-containing protein [K10439]
FCL38_08290: substrate-binding domain-containing protein [K10439]
FCL38_07565: ABC transporter permease [K10440]
FCL38_08280: ribose ABC transporter permease [K10440]
FCL38_07560: sugar ABC transporter ATP-binding protein [K10441; EC 7.5.2.7]
FCL38_08285: sugar ABC transporter ATP-binding protein [K10441; EC 7.5.2.7]
FCL38_09840: ABC transporter substrate-binding protein [K23508]
yjfF (FCL38_09825): sugar ABC transporter permease YjfF [K23509]
FCL38_09830: ABC transporter permease [K23509]
FCL38_09835: sugar ABC transporter ATP-binding protein [K10820; EC 7.5.2.9]
xylF (FCL38_27870): D-xylose ABC transporter substrate-binding protein [K10543]
FCL38_27860: sugar ABC transporter permease [K10544]
xylG (FCL38_27865): D-xylose ABC transporter ATP-binding protein [K10545; EC 7.5.2.10]
rhaS (FCL38_26560): rhamnose ABC transporter substrate-binding protein [K10559]
FCL38_26550: ABC transporter permease [K10560]
FCL38_26545: ABC transporter permease [K10561]
FCL38_26555: sugar ABC transporter ATP-binding protein [K10562; EC 7.5.2.-]
pstS (FCL38_00030): phosphate ABC transporter substrate-binding protein PstS [K02040]
pstC (FCL38_00035): phosphate ABC transporter permease subunit PstC [K02037]
pstA (FCL38_00040): phosphate ABC transporter permease PstA [K02038]
pstB (FCL38_00045): phosphate ABC transporter ATP-binding protein PstB [K02036; EC 7.3.2.1]
FCL38_31070: putative selenate ABC transporter substrate-binding protein [K02044]
phnE (FCL38_31055): phosphonate ABC transporter, permease protein PhnE [K02042]
FCL38_31060: ABC transporter permease [K02042]
FCL38_31065: ATP-binding cassette domain-containing protein [K02041; EC 7.3.2.2]
FCL38_18630: amino acid ABC transporter ATP-binding protein [K10004; EC 7.4.2.1]
FCL38_01495: branched-chain amino acid ABC transporter substrate-binding protein [K01999]
FCL38_02325: ABC transporter substrate-binding protein [K01999]
FCL38_02390: ABC transporter substrate-binding protein [K01999]
FCL38_03695: ABC transporter substrate-binding protein [K01999]
FCL38_05950: ABC transporter substrate-binding protein [K01999]
FCL38_10475: ethanolamine utilization protein EutN [K01999]
FCL38_14840: branched-chain amino acid ABC transporter substrate-binding protein [K01999]
FCL38_14845: branched-chain amino acid ABC transporter substrate-binding protein [K01999]
FCL38_15290: branched-chain amino acid ABC transporter substrate-binding protein [K01999]
FCL38_20950: ABC transporter substrate-binding protein [K01999]
FCL38_21250: ABC transporter permease [K01999]
FCL38_02355: branched-chain amino acid ABC transporter permease [K01997]
FCL38_10470: branched-chain amino acid ABC transporter permease [K01997]
FCL38_14595: branched-chain amino acid ABC transporter permease [K01997]
FCL38_20955: branched-chain amino acid ABC transporter permease [K01997]
FCL38_21260: branched-chain amino acid ABC transporter permease [K01997]
FCL38_02360: branched-chain amino acid ABC transporter permease [K01998]
FCL38_10465: ATP-binding cassette domain-containing protein [K01995]
FCL38_14590: ABC transporter ATP-binding protein [K01998]
FCL38_20960: branched-chain amino acid ABC transporter permease [K01998]
FCL38_21255: branched-chain amino acid ABC transporter permease [K01998]
FCL38_02365: ABC transporter ATP-binding protein [K01995]
FCL38_14585: ABC transporter ATP-binding protein [K01995]
FCL38_20940: ABC transporter ATP-binding protein [K01995]
FCL38_21265: ABC transporter ATP-binding protein [K01995]
FCL38_02370: ABC transporter ATP-binding protein [K01996]
FCL38_14580: ABC transporter ATP-binding protein [K01996]
FCL38_20945: ABC transporter ATP-binding protein [K01996]
FCL38_21245: ABC transporter ATP-binding protein [K01996]
FCL38_09555: hypothetical protein [K02073]
FCL38_09550: ABC transporter permease [K02072]
FCL38_09545: methionine ABC transporter ATP-binding protein [K02071]
urtA (FCL38_24075): urea ABC transporter substrate-binding protein [K11959]
urtB (FCL38_24080): urea ABC transporter permease subunit UrtB [K11960]
urtC (FCL38_24085): urea ABC transporter permease subunit UrtC [K11961]
urtD (FCL38_24090): urea ABC transporter ATP-binding protein UrtD [K11962]
urtE (FCL38_24095): urea ABC transporter ATP-binding subunit UrtE [K11963]
FCL38_07855: ABC transporter substrate-binding protein [K13893]
